Phenylalanine metabolism in Podospora anserina (strain S / ATCC MYA-4624 / DSM 980 / FGSC 10383)
Subsystem of Path2Models BMID000000141072, a genome-scale metabolic model of Podospora anserina (strain S / ATCC MYA-4624 / DSM 980 / FGSC 10383). It holds 12 reactions and 16 genes.
The model assigns no subsystems; reactions are grouped by the KEGG pathway of their KEGG reaction, so a group may be only a fragment of its pathway. Arrows are two-way because the pipeline did not curate directions.

1. L-Phenylalanine:2-oxoglutarate aminotransferase, EC 2.6.1.1, 2.6.1.24, 2.6.1.42, 2.6.1.5, 2.6.1.57, 2.6.1.58, 2.6.1.60, 2.6.1.7, 2.6.1.9
   2-oxoglutarate + L-phenylalanine <=> keto-phenylpyruvate + L-glutamate  (intracellular)
   Genes: PODANS_1_9500 or PODANS_1_22590 or PODANS_3_1780 or PODANS_3_11290
   KEGG R00694

2. Phenylpyruvate:oxygen oxidoreductase (hydroxylating,decarboxylating), EC 1.13.11.27
   CO(2) + (2-hydroxyphenyl)acetate <=> keto-phenylpyruvate + dioxygen  (intracellular)
   Genes: PODANS_5_5120 or PODANS_3_8470
   KEGG R01372

3. Phenethylamine:oxygen oxidoreductase (deaminating), EC 1.4.3.21, 1.4.3.22, 1.4.3.4, 1.4.3.6
   H2O + dioxygen + phenylethylamine <=> NH4(+) + hydrogen peroxide + phenylacetaldehyde  (intracellular)
   Genes: PODANS_5_9740 or PODANS_5_4820 or PODANS_4_4140 or PODANS_4_3920
   KEGG R02613

4. 2-phenylacetamide amidohydrolase, EC 3.5.1.4
   H(+) + H2O + 2-phenylacetamide <=> H(+) + NH4(+) + phenylacetate  (intracellular)
   Genes: PODANS_1_18150 or PODANS_3_2640
   KEGG R02540

5. L-phenylalanine:NAD+ oxidoreductase (deaminating), EC 1.4.1.20, 1.4.1.9
   H2O + NAD(+) + L-phenylalanine <=> H(+) + NADH(2-) + NH4(+) + keto-phenylpyruvate  (intracellular)
   Genes: PODANS_1_22590 or PODANS_3_1780 or PODANS_3_11290 or PODANS_1_9500
   KEGG R00688

6. Phenylacetaldehyde:NAD+ oxidoreductase, EC 1.2.1.39, 1.2.1.5
   H2O + phenylacetaldehyde + NAD(+) <=> 2 H(+) + NADH(2-) + phenylacetate  (intracellular)
   Genes: PODANS_7_1930
   KEGG R02536

7. (S)-3-hydroxyacyl-CoA:NAD+ oxidoreductase, EC 1.1.1.157, 1.1.1.35
   H(+) + NADH(2-) + 3-oxoadipyl-CoA(5-) <=> 3-hydroxyadipyl-CoA + NAD(+)  (intracellular)
   Genes: PODANS_2_4980
   KEGG R06941

8. (3S)-3-hydroxyacyl-CoA hydro-lyase, EC 4.2.1.17
   H2O + 2,3-didehydroadipoyl-CoA <=> 3-hydroxyadipyl-CoA  (intracellular)
   Genes: PODANS_7_10210
   KEGG R06942

9. Aldehyde:NADP+ oxidoreductase, EC 1.2.1.39, 1.2.1.5
   H2O + phenylacetaldehyde + NADP(+) <=> H(+) + H(+) + phenylacetate + NADPH  (intracellular)
   Genes: PODANS_7_1930
   KEGG R02537

10. L-Phenylalanine:oxygen oxidoreductase (deaminating), EC 1.4.3.2
   H2O + dioxygen + L-phenylalanine <=> NH4(+) + keto-phenylpyruvate + hydrogen peroxide  (intracellular)
   Genes: PODANS_1_22590 or PODANS_3_1780 or PODANS_3_11290 or PODANS_1_9500
   KEGG R00689

11. L-phenylalanine:pyruvate aminotransferase, EC 2.6.1.58
   pyruvate + L-phenylalanine <=> keto-phenylpyruvate + L-alanine zwitterion  (intracellular)
   Genes: PODANS_1_22590 or PODANS_3_1780 or PODANS_3_11290 or PODANS_1_9500
   KEGG R00692

12. L-Phenylalanine:oxygen 2-oxidoreductase (decarboxylating), EC 1.11.1.21, 1.11.1.7
   dioxygen + L-phenylalanine <=> CO(2) + 2-phenylacetamide  (intracellular)
   Genes: PODANS_6_11240
   KEGG R00698